A KEGG organism pathway
Organism: Thermoleptolyngbya sichuanensis (Prokaryotes > Bacteria > Cyanobacteriota > Thermoleptolyngbya)
Derived from the reference map by orthology, which does not show that the pathway is active here.

Reactions
* Succinate semialdehyde => Succinate. Succinate semialdehyde + NAD+ + H2O <=> Succinate + NADH + H+ (R00713, EC 1.2.1.16). Catalysed by succinate-semialdehyde dehydrogenase / glutarate-semialdehyde dehydrogenase: HPC62_01165.
* Succinate semialdehyde => Succinate. Succinate semialdehyde + NADP+ + H2O <=> Succinate + NADPH + H+ (R00714, EC 1.2.1.16, 1.2.1.79). Catalysed by succinate-semialdehyde dehydrogenase / glutarate-semialdehyde dehydrogenase: HPC62_01165.
* Succinate <=> Fumarate. Quinone + Succinate <=> Hydroquinone + Fumarate (R02164, EC 1.3.5.1). Catalysed by succinate dehydrogenase flavoprotein subunit: HPC62_08580; succinate dehydrogenase iron-sulfur subunit: HPC62_22935; succinate dehydrogenase cytochrome b subunit: HPC62_02190.
* Pyruvate => Acetyl-CoA. Acetyl-CoA + Formate <=> CoA + Pyruvate (R00212, EC 2.3.1.54). Catalysed by formate C-acetyltransferase: pflB (HPC62_18725).
* Pyruvate => (S)-2-Acetolactate. (S)-2-Acetolactate + CO2 <=> 2 Pyruvate (R00226, EC 2.2.1.6). Catalysed by acetolactate synthase I/II/III large subunit: HPC62_01160, ilvB (HPC62_07895); acetolactate synthase I/III small subunit: ilvN (HPC62_00420).
* Butanal => Butanoyl-CoA. Butanal + CoA + NAD+ <=> Butanoyl-CoA + NADH + H+ (R01172, EC 1.2.1.10). Catalysed by acetaldehyde dehydrogenase / alcohol dehydrogenase: adhE (HPC62_18730).

Name of this pathway: Butanoate metabolism - Thermoleptolyngbya sichuanensis
KEGG pathway theu00650
Class: Metabolism > Carbohydrate metabolism
